Glycolysis in Syntrophobotulus glycolicus DSM 8271

Class: Carbohydrate degradation. Proteins placed by automatic annotation (unreviewed entries).

Sub-pathway: D-glyceraldehyde 3-phosphate and glycerone phosphate from D-glucose
Step 2 of 4: glucose-6-phosphate isomerase (EC 5.3.1.9). Genes: pgi (Sgly_2219, F0STY5)
  alpha-D-glucose 6-phosphate = beta-D-fructose 6-phosphate [RHEA:11816]
Step 3 of 4: 6-phosphofructokinase (EC 2.7.1.11). Genes: pfkA (Sgly_0709, F0T0K6), pfkA (Sgly_2073, F0T222)
  beta-D-fructose 6-phosphate + ATP = beta-D-fructose 1,6-bisphosphate + ADP + H(+) [RHEA:16109]

Sub-pathway: D-glyceraldehyde 3-phosphate from glycerone phosphate
Step 1 of 1: triose-phosphate isomerase (EC 5.3.1.1). Genes: tpiA (Sgly_3213, F0T1Q3)
  D-glyceraldehyde 3-phosphate = dihydroxyacetone phosphate [RHEA:18585]

Sub-pathway: pyruvate from D-glyceraldehyde 3-phosphate
Step 2 of 5: phosphoglycerate kinase (EC 2.7.2.3). Genes: pgk (Sgly_3214, F0T1Q4)
  (2R)-3-phosphoglycerate + ATP = (2R)-3-phospho-glyceroyl phosphate + ADP [RHEA:14801]
Step 3 of 5: phosphoglycerate mutase (2,3-diphosphoglycerate-dependent) (EC 5.4.2.11); phosphoglycerate mutase (2,3-diphosphoglycerate-independent) (EC 5.4.2.12). Genes: gpmI (Sgly_3212, F0T1Q2)
  (2R)-2-phosphoglycerate = (2R)-3-phosphoglycerate [RHEA:15901]
Step 4 of 5: phosphopyruvate hydratase (EC 4.2.1.11). Genes: eno (Sgly_3211, F0T1Q1)
  (2R)-2-phosphoglycerate = phosphoenolpyruvate + H2O [RHEA:10164]
Step 5 of 5: pyruvate kinase (EC 2.7.1.40). Genes: Sgly_1777 (F0SZI8)
  pyruvate + ATP = phosphoenolpyruvate + ADP + H(+) [RHEA:18157]
